EMBL GEMs Desulfotomaculum reducens MI 1: Lipids
Organism: Desulfotomaculum reducens MI 1
6 reactions and 5 genes.
The model file names no subsystems; reactions are grouped by the subsystem or pathway that their identifiers have in BiGG, VMH, KEGG or MetaCyc, so a group may be only a fragment of its pathway.

1. Acetyl CoA C acyltransferase  decanoyl CoA, EC 2.3.1.16
   Acetyl-CoA + Decanoyl CoA <=> 3-Oxododecanoyl-CoA + CoA  (cytosol)
   Genes: WP_011876734.1

2. Acetyl CoA C acyltransferase  dodecanoyl CoA
   Acetyl-CoA + Dodecanoyl CoA n C120CoA <=> 3-Oxotetradecanoyl-CoA + CoA  (cytosol)
   Genes: WP_011876734.1

3. Acyl CoA dehydrogenase  2 methylbutnoyl CoA, EC 1.3.99.2
   O2 + 2 2-Methylbutanoyl-CoA => 2 H2O + 2 Trans-2-Methylbut-2-enoyl-CoA  (cytosol)
   Genes: WP_011876737.1

4. Acyl CoA dehydrogenase  decanoyl CoA, EC 1.1.1, 1.3.99.3
   NAD+ + Decanoyl CoA <=> Trans-Dec-2-enoyl-CoA + H+ + NADH  (cytosol)
   Genes: WP_011876788.1 or WP_011878120.1

5. Acyl CoA dehydrogenase  dodecanoyl CoA
   NAD+ + Dodecanoyl CoA n C120CoA <=> H+ + NADH + Trans Dodec 2 enoyl CoA  (cytosol)
   Genes: WP_011876788.1 or WP_011878120.1

6. 3 hydroxyacyl CoA dehydrogenase
   NAD+ + 3-Hydroxy-2-methylpropanoate => H+ + NADH + S Methylmalonate semialdehyde  (cytosol)
   Genes: WP_011876733.1

Genes: WP_011876734.1, WP_011876737.1, WP_011876788.1, WP_011878120.1, WP_011876733.1